Methane metabolism - Microbacterium suwonense
KEGG pathway msuw00680
Organism: Microbacterium suwonense (Prokaryotes > Bacteria > Actinomycetota > Microbacterium)
Genes are placed on KEGG's reference pathway by orthology. The organism may not use every step.
Class: Metabolism > Energy metabolism

[Serine biosynthesis, glycerate-3P => serine (module M00020, complete in this genome)]
1) 3-Phospho-D-glycerate => 3-Phosphonooxypyruvate. 3-Phospho-D-glycerate + NAD+ <=> 3-Phosphonooxypyruvate + NADH + H+ (R01513, EC 1.1.1.95). Catalysed by D-3-phosphoglycerate dehydrogenase / 2-oxoglutarate reductase: GCM10025863_11200.
2) 3-Phosphonooxypyruvate => O-Phospho-L-serine. O-Phospho-L-serine + 2-Oxoglutarate <=> 3-Phosphonooxypyruvate + L-Glutamate (R04173, EC 2.6.1.52). Catalysed by phosphoserine aminotransferase: serC (GCM10025863_01660).
3) O-Phospho-L-serine => L-Serine. O-Phospho-L-serine + H2O <=> L-Serine + Orthophosphate (R00582, EC 3.1.3.3). Catalysed by phosphoserine phosphatase: serB (GCM10025863_07290).

[Formaldehyde assimilation, ribulose monophosphate pathway (module M00345, partly present)]
1) D-Ribulose 5-phosphate + Formaldehyde => D-arabino-Hex-3-ulose 6-phosphate. Reaction R05338. No gene is listed for this step.
2) D-arabino-Hex-3-ulose 6-phosphate => D-Fructose 6-phosphate. Reaction R05339. No gene is listed for this step.
3) D-Fructose 6-phosphate => D-Fructose 1,6-bisphosphate. ATP + D-Fructose 6-phosphate <=> ADP + D-Fructose 1,6-bisphosphate (R00756, EC 2.7.1.11). Catalysed by ATP-dependent phosphofructokinase / diphosphate-dependent phosphofructokinase: GCM10025863_12150.
4) D-Fructose 1,6-bisphosphate <=> D-Glyceraldehyde 3-phosphate. D-Fructose 1,6-bisphosphate <=> Glycerone phosphate + D-Glyceraldehyde 3-phosphate (R01068, EC 4.1.2.13). Catalysed by fructose-bisphosphate aldolase, class II: fba (GCM10025863_15330), fbaA (GCM10025863_24460).

[Further reactions]
- Glycine => L-Serine. 5,10-Methylenetetrahydrofolate + Glycine + H2O <=> Tetrahydrofolate + L-Serine (R00945, EC 2.1.2.1). Catalysed by glycine hydroxymethyltransferase: glyA (GCM10025863_16720).
- 2-Phospho-D-glycerate <=> Phosphoenolpyruvate. 2-Phospho-D-glycerate <=> Phosphoenolpyruvate + H2O (R00658, EC 4.2.1.11). Catalysed by enolase 1/2/3: eno (GCM10025863_15680).
- Phosphoenolpyruvate => Oxaloacetate. Orthophosphate + Oxaloacetate <=> H2O + Phosphoenolpyruvate + CO2 (R00345, EC 4.1.1.31). Catalysed by phosphoenolpyruvate carboxylase: GCM10025863_15790.
- Acetate <=> Acetyl phosphate. ATP + Acetate <=> ADP + Acetyl phosphate (R00315, EC 2.7.2.1). Catalysed by acetate kinase: ackA (GCM10025863_00770).
- Acetyl phosphate <=> Acetyl-CoA. Acetyl-CoA + Orthophosphate <=> CoA + Acetyl phosphate (R00230, EC 2.3.1.8). Catalysed by phosphate acetyltransferase: GCM10025863_00750.
- Acetate <=> Acetyl-CoA. ATP + Acetate + CoA <=> AMP + Diphosphate + Acetyl-CoA (R00235, EC 6.2.1.1). Catalysed by acetyl-CoA synthetase: acs (GCM10025863_26690), acsA (GCM10025863_00970).
- Coenzyme F420-0 => Coenzyme F420-1. Coenzyme F420-0 + GTP + L-Glutamate <=> Coenzyme F420-1 + GDP + Orthophosphate (R09399, EC 6.3.2.31). Catalysed by dehydro coenzyme F420 reductase / coenzyme F420-0:L-glutamate ligase / coenzyme F420-1:gamma-L-glutamate ligase: GCM10025863_29280.
- Coenzyme F420-1 => Coenzyme F420. Coenzyme F420-1 + GTP + L-Glutamate <=> Coenzyme F420 + GDP + Orthophosphate (R09400, EC 6.3.2.34). Catalysed by dehydro coenzyme F420 reductase / coenzyme F420-0:L-glutamate ligase / coenzyme F420-1:gamma-L-glutamate ligase: GCM10025863_29280.
- D-Fructose 1,6-bisphosphate => D-Fructose 6-phosphate. D-Fructose 1,6-bisphosphate + H2O <=> D-Fructose 6-phosphate + Orthophosphate (R00762, EC 3.1.3.11). Catalysed by fructose-1,6-bisphosphatase II: GCM10025863_15320.
- L-Serine => 5,10-Methylenetetrahydromethanopterin. L-Serine + 5,6,7,8-Tetrahydromethanopterin <=> 5,10-Methylenetetrahydromethanopterin + Glycine + H2O (R09099, EC 2.1.2.1). Catalysed by glycine hydroxymethyltransferase: glyA.
- 2-Phospho-D-glycerate <=> 3-Phospho-D-glycerate (R01518, EC 5.4.2.11). Catalysed by 2,3-bisphosphoglycerate-dependent phosphoglycerate mutase: gpm (GCM10025863_01260).
- Dehydro coenzyme F420-0 => Coenzyme F420-0. Coenzyme F420-0 + FMN <=> Dehydro coenzyme F420-0 + Reduced FMN (R12720, EC 1.3.8.17). Catalysed by dehydro coenzyme F420 reductase / coenzyme F420-0:L-glutamate ligase / coenzyme F420-1:gamma-L-glutamate ligase: GCM10025863_29280.
- Pyruvate => Phosphoenolpyruvate. ATP + Pyruvate + H2O <=> AMP + Phosphoenolpyruvate + Orthophosphate (R00199, EC 2.7.9.2). Catalysed by pyruvate, water dikinase: ppsA_1 (GCM10025863_19090), ppsA_2 (GCM10025863_29400).

[Modules complete in this genome]
- Serine biosynthesis, glycerate-3P => serine (M00020)
